# Other glycan degradation - Puccinia striiformis f. sp. tritici (wheat yellow rust fungus)
KEGG pathway pstr00511
Organism: Puccinia striiformis f. sp. tritici (wheat yellow rust fungus) (Eukaryotes > Fungi > Basidiomycetes > Pucciniomycetes)
Derived from the reference map by orthology, which does not show that the pathway is active here.
Class: Metabolism > Glycan biosynthesis and metabolism

Genes
Pst134EA_011485: hypothetical protein [K12373; EC 3.2.1.52]
Pst134EA_000336: hypothetical protein [K01191; EC 3.2.1.24]
Pst134EA_032310: uncharacterized protein [K01191; EC 3.2.1.24]
Pst134EA_013485: hypothetical protein [K01192; EC 3.2.1.25]
Pst134EA_013490: hypothetical protein [K01192; EC 3.2.1.25]
Pst134EA_013498: hypothetical protein [K01192; EC 3.2.1.25]
